MapMan bin: Lipid metabolism > fatty acid biosynthesis > mitochondrial fatty acid synthase (mtFAS) system > acyl carrier protein (mtACP)
Species: Coffea canephora
Database: MapMan bin assignment (PLAZA 5.0)
Identifier: 5.1.5.1
Parent bin: Lipid metabolism > fatty acid biosynthesis > mitochondrial fatty acid synthase (mtFAS) system

Genes assigned to this bin (3):
- Cc02_g25650
- Cc09_g00360
- Cc09_g03940
